# DNA damage response > base excision repair (BER) > apurinic/apyrimidinic (AP) endonuclease activities

Organism: Beta vulgaris subsp. vulgaris
Source: MapMan bin assignment (MapMan store resource 534)

DNA damage response > base excision repair (BER) > apurinic/apyrimidinic (AP) endonuclease activities > AP-endonuclease (APE1) (1):
bv7_176820_ansa

DNA damage response > base excision repair (BER) > apurinic/apyrimidinic (AP) endonuclease activities > AP-endonuclease (APE2) (1):
- bv6_130610_wodd

DNA damage response > base excision repair (BER) > apurinic/apyrimidinic (AP) endonuclease activities > AP-endonuclease (ARP) (1):
bv3_062210_hmux

Identifier: 14.5.10
Parent bin: DNA damage response > base excision repair (BER)
Child terms with annotated genes: DNA damage response > base excision repair (BER) > apurinic/apyrimidinic (AP) endonuclease activities > AP-endonuclease (APE1) (1); DNA damage response > base excision repair (BER) > apurinic/apyrimidinic (AP) endonuclease activities > AP-endonuclease (APE2) (1); DNA damage response > base excision repair (BER) > apurinic/apyrimidinic (AP) endonuclease activities > AP-endonuclease (ARP) (1)
